L-tyrosine biosynthesis II

Organism: Citrullus lanatus subsp. vulgaris cv. Charleston Gray
Source: WatermelonCyc enzyme list, placed on PMN pathways by enzyme name (computationally predicted pathway/genome database)

Steps:
1. chorismate => prephenate (EC 5.4.99.5; CHORISMATEMUT-RXN)
   enzyme: chorismate mutase, encoded by CLCG11G004600, CLCG05G016310, CLCG10G015470
2. prephenate + L-glutamate <=> L-arogenate + 2-oxoglutarate (EC 2.6.1.79; PREPHENATE-TRANSAMINE-RXN)
   no enzyme is linked to this step in the database
3. L-arogenate + NADP+ => L-tyrosine + CO2 + NADPH (EC 1.3.1.78; RXN-5682)
   enzyme: arogenate dehydrogenase, encoded by CLCG11G003430

Genes (4): CLCG11G004600, CLCG05G016310, CLCG10G015470, CLCG11G003430

Identifier: PWY-3461
Synonyms: pretyrosine pathway
Pathway class: L-tyrosine Biosynthesis
Part of: superpathway of L-phenylalanine and L-tyrosine biosynthesis
Linked pathways: chorismate -> chorismate biosynthesis I
Evidence in the reference record: computational

Summary (from the reference record of this pathway):
The three aromatic amino acids, tryptophan, tyrosine, and phenylalanine, derived from the common precursor chorismate, are not only constituents of proteins but also precursors of many secondary metabolites found in plants. There are two possible routes to synthesize tyrosine from the intermediate prephenate: via arogenate by the activity of prephenate aminotransferase or via p-hydroxyphenylpyruvate by the activity of prephenate dehydrogenase. The p-hydroxyphenylpyruvate route has been confirmed in many microorganisms including E.coli and yeast. However, compiling evidence suggests that many plants employ the arogenate route. The alternative p-hydroxyphenylpyruvate route cannot be completely ruled out for plants based on the facts: 1) early studies detected prephenate dehydrogenase activity in mung bean shoots[PMID 4379953], 2) the Arabidopsis arogenate dehydrogenase TyrAAT2 presents a weak prephenate dehydrogenase activity[PMID 12354106], even though the high Km for prephenate and low specific activity of prephenate dehydrogenase reaction indicates the reaction is unlikely physiologically significant. The two alternative routes have been reported co-exist in many other microorganisms. Arogenate is the branch-point and the immediate precursor for the synthesis of both tyrosine and phenylalanine. Arogenate dehydrogenase is the key enzyme channeling arogenate towards tyrosine synthesis. Its activity is strongly feedback inhibited by tyrosine. The Arabidopsis arogenate dehydrogenase is strictly NADP-dependent, whereas the maize enzyme is strictly NAD-dependent[PMID 12354106].
